FAD biosynthesis in Bombilactobacillus apium

Class: Cofactor biosynthesis. Proteins placed by automatic annotation (unreviewed entries).

Sub-pathway: FAD from FMN
Step 1 of 1: FAD synthase (EC 2.7.7.2); riboflavin kinase (EC 2.7.1.26). Genes: ribF (HU830_07745, A0A850R3U7)
  FMN + ATP + H(+) = FAD + diphosphate [RHEA:17237]
  riboflavin + ATP = FMN + ADP + H(+) [RHEA:14357]
